L-rhamnose degradation in Blautia pseudococcoides

Class: Carbohydrate degradation. Proteins placed by automatic annotation (unreviewed entries).

Sub-pathway: glycerone phosphate from L-rhamnose
Step 1 of 3: L-rhamnose isomerase (EC 5.3.1.14). Genes: rhaA (A4V09_15315, A0A1C7IBQ1)
  L-rhamnopyranose = L-rhamnulose [RHEA:23160]
Step 3 of 3: rhamnulose-1-phosphate aldolase (EC 4.1.2.19). Genes: rhaD (A4V09_15310, A0A1C7IDK2)
  L-rhamnulose 1-phosphate = (S)-lactaldehyde + dihydroxyacetone phosphate [RHEA:19689]
